Organism: Suicoccus acidiformans. Proteins placed by automatic annotation (unreviewed entries).

Sub-pathway: 7,8-dihydroneopterin triphosphate from GTP
Step 1 of 1: GTP cyclohydrolase I (EC 3.5.4.16). Genes: folE (CL176_09265, A0A347WM65)
  GTP + H2O = 7,8-dihydroneopterin 3'-triphosphate + formate + H(+) [RHEA:17473]

Pathway: 7,8-dihydroneopterin triphosphate biosynthesis (cofactor biosynthesis) in Suicoccus acidiformans.
